A KEGG organism pathway
Organism: Streptomyces parvulus (Prokaryotes > Bacteria > Actinomycetota > Streptomyces)
Derived from the reference map by orthology, which does not show that the pathway is active here.

## Genes
  Spa2297_16685: cyclophilin [K03767; EC 5.2.1.8]

Name of this pathway: Viral life cycle - HIV-1 - Streptomyces parvulus
KEGG pathway spav03250
Class: Genetic Information Processing > Information processing in viruses
